L-methionine biosynthesis via de novo pathway in Achromobacter aloeverae

Class: Amino-acid biosynthesis. Proteins placed by automatic annotation (unreviewed entries).

Sub-pathway: L-homoserine from L-aspartate
Step 1 of 3: aspartate kinase (EC 2.7.2.4). Genes: C7R54_06380 (A0A4Q1HR50)
  L-aspartate + ATP = 4-phospho-L-aspartate + ADP [RHEA:23776]
Step 2 of 3: aspartate-semialdehyde dehydrogenase (EC 1.2.1.11). Genes: asd (C7R54_03855, A0A4Q1HQN9)
  L-aspartate 4-semialdehyde + phosphate + NADP(+) = 4-phospho-L-aspartate + NADPH + H(+) [RHEA:24284]

Sub-pathway: L-methionine from L-homocysteine (MetE route)
Step 1 of 1: 5-methyltetrahydropteroyltriglutamate--homocysteine S-methyltransferase (EC 2.1.1.14). Genes: metE (C7R54_23345, A0A4Q1HFV5), metE (C7R54_04055, A0A4Q1HPS1)
  5-methyltetrahydropteroyltri-L-glutamate + L-homocysteine = tetrahydropteroyltri-L-glutamate + L-methionine [RHEA:21196]

Sub-pathway: L-methionine from L-homocysteine (MetH route)
Step 1 of 1: methionine synthase (EC 2.1.1.13). Genes: C7R54_25170 (A0A4Q1HFZ7)
  (6S)-5-methyl-5,6,7,8-tetrahydrofolate + L-homocysteine = (6S)-5,6,7,8-tetrahydrofolate + L-methionine [RHEA:11172]

Sub-pathway: O-succinyl-L-homoserine from L-homoserine
Step 1 of 1: homoserine O-succinyltransferase (EC 2.3.1.46). Genes: metXS (C7R54_25020, A0A4Q1HFQ5)
  L-homoserine + succinyl-CoA = O-succinyl-L-homoserine + CoA [RHEA:22008]

Not placed at a step:
Other members. Genes: C7R54_27015 (A0A4Q1HDJ7)
